Fatty acid oxidation in Slackia piriformis YIT 12062
Subsystem of AGORA2 Slackia piriformis YIT 12062, a genome-scale metabolic model of Slackia piriformis YIT 12062, version 2.01. It holds 3 reactions and 3 genes.

- acyl carrier protein + Acetyl-CoA <-> Acetyl-ACP + CoA in the cytosol. Acetyl Coenzyme A Acp Transacylase (EC 2.3.1.38), encoded by unknown gene and g.27488.CDS.1561.
- L-Carnitine + crotonobetainyl-CoA <-> L-Carnitinyl-CoA + crotonobetaine in the cytosol. crotonobetainyl-CoA: carnitine CoA transferase (EC 2.8.3.21), encoded by g.27488.CDS.1519.
- acyl carrier protein + Malonyl-CoA <-> CoA + Malonyl-[acyl-carrier protein] in the cytosol. Malonyl Coenzyme A-Acp Transacylase (EC 2.3.1.85), encoded by g.27488.CDS.1697.

Genes: g.27488.CDS.1561, g.27488.CDS.1519, g.27488.CDS.1697